Organism: Paenibacillus lutrae. Proteins placed by automatic annotation (unreviewed entries).

Member: D-alanine--D-alanine ligase (EC 6.3.2.4). Genes: ddl (EDM21_09505, A0A7X3FHC4)
  2 D-alanine + ATP = D-alanyl-D-alanine + ADP + phosphate + H(+) [RHEA:11224]
Member: UDP-N-acetylmuramate dehydrogenase (EC 1.3.1.98). Genes: murB (EDM21_07460, A0A7X3FGS8)
  UDP-N-acetyl-alpha-D-muramate + NADP(+) = UDP-N-acetyl-3-O-(1-carboxyvinyl)-alpha-D-glucosamine + NADPH + H(+) [RHEA:12248]
Member: glutamate racemase (EC 5.1.1.3). Genes: racE (EDM21_02770, A0A7X3JY08)
  L-glutamate = D-glutamate [RHEA:12813]
Member: UDP-N-acetylmuramoyl-L-alanine--D-glutamate ligase (EC 6.3.2.9). Genes: murD (EDM21_07475, A0A7X3FGM0)
  UDP-N-acetyl-alpha-D-muramoyl-L-alanine + D-glutamate + ATP = UDP-N-acetyl-alpha-D-muramoyl-L-alanyl-D-glutamate + ADP + phosphate + H(+) [RHEA:16429]
Member: UDP-N-acetylglucosamine 1-carboxyvinyltransferase (EC 2.5.1.7). Genes: murA (EDM21_18655, A0A7X3FKP3), murA (EDM21_07455, A0A7X3JYW0), murA (EDM21_23890, A0A7X3K1X4)
  phosphoenolpyruvate + UDP-N-acetyl-alpha-D-glucosamine = UDP-N-acetyl-3-O-(1-carboxyvinyl)-alpha-D-glucosamine + phosphate [RHEA:18681]
Member: UDP-N-acetylmuramate--L-alanine ligase (EC 6.3.2.8). Genes: murC (EDM21_09120, A0A7X3JZ65)
  UDP-N-acetyl-alpha-D-muramate + L-alanine + ATP = UDP-N-acetyl-alpha-D-muramoyl-L-alanine + ADP + phosphate + H(+) [RHEA:23372]
Member: UDP-N-acetylmuramoyl-L-alanyl-D-glutamate--2,6-diaminopimelate ligase (EC 6.3.2.13). Genes: murE (EDM21_07490, A0A7X3FHC3), murE (EDM21_23495, A0A7X3K1T1)
  UDP-N-acetyl-alpha-D-muramoyl-L-alanyl-D-glutamate + meso-2,6-diaminopimelate + ATP = UDP-N-acetyl-alpha-D-muramoyl-L-alanyl-gamma-D-glutamyl-meso-2,6-diaminopimelate + ADP + phosphate + H(+) [RHEA:23676]
Member: UDP-N-acetylmuramoyl-tripeptide--D-alanyl-D-alanine ligase (EC 6.3.2.10). Genes: murF (EDM21_07485, A0A7X3FGK1)
  D-alanyl-D-alanine + UDP-N-acetyl-alpha-D-muramoyl-L-alanyl-gamma-D-glutamyl-meso-2,6-diaminopimelate + ATP = UDP-N-acetyl-alpha-D-muramoyl-L-alanyl-gamma-D-glutamyl-meso-2,6-diaminopimeloyl-D-alanyl-D-alanine + ADP + phosphate + H(+) [RHEA:28374]
Member: phospho-N-acetylmuramoyl-pentapeptide-transferase (EC 2.7.8.13). Genes: mraY (EDM21_07480, A0A7X3FGS4)
  UDP-N-acetyl-alpha-D-muramoyl-L-alanyl-gamma-D-glutamyl-meso-2,6-diaminopimeloyl-D-alanyl-D-alanine + di-trans,octa-cis-undecaprenyl phosphate = di-trans,octa-cis-undecaprenyl diphospho-N-acetyl-alpha-D-muramoyl-L-alanyl-D-glutamyl-meso-2,6-diaminopimeloyl-D-alanyl-D-alanine + UMP [RHEA:28386]
Member: undecaprenyldiphospho-muramoylpentapeptide beta-N-acetylglucosaminyltransferase (EC 2.4.1.227). Genes: murG (EDM21_07465, A0A7X3FGU3)
  di-trans,octa-cis-undecaprenyl diphospho-N-acetyl-alpha-D-muramoyl-L-alanyl-D-glutamyl-meso-2,6-diaminopimeloyl-D-alanyl-D-alanine + UDP-N-acetyl-alpha-D-glucosamine = di-trans,octa-cis-undecaprenyl diphospho-[N-acetyl-alpha-D-glucosaminyl-(1->4)]-N-acetyl-alpha-D-muramoyl-L-alanyl-D-glutamyl-meso-2,6-diaminopimeloyl-D-alanyl-D-alanine + UDP + H(+) [RHEA:31227]
Other members. Genes: amj (EDM21_05245, A0A7X3FFZ6), EDM21_11345 (A0A7X3FI68), EDM21_22720 (A0A7X3FM72), EDM21_23250 (A0A7X3FMV3), EDM21_23555 (A0A7X3FNQ4), EDM21_00205 (A0A7X3JXI8), EDM21_03150 (A0A7X3JY33)

Pathway: peptidoglycan biosynthesis (cell wall biogenesis) in Paenibacillus lutrae.
